Organism: Citrus clementina
Source: MapMan bin assignment (PLAZA 5.0)

Genes assigned to this bin (5):
LOC18035667, LOC18036764, LOC18043789, LOC18048784, LOC18055652

MapMan bin: Cytoskeleton organisation > microtubular network > microtubule dynamics > cortical microtubule organisation > regulatory protein (CORD)
Identifier: 20.1.5.4.2
Parent bin: Cytoskeleton organisation > microtubular network > microtubule dynamics > cortical microtubule organisation
